# Steroid biosynthesis - Poecilia mexicana (shortfin molly)
KEGG pathway pmei00100
Organism: Poecilia mexicana (shortfin molly) (Eukaryotes > Animals > Fishes > other Teleostei)
Derived from the reference map by orthology, which does not show that the pathway is active here.
Class: Metabolism > Lipid metabolism

Cholesterol biosynthesis, FPP => cholesterol (module M00101, complete in this genome)
Step 1: trans,trans-Farnesyl diphosphate => Presqualene diphosphate. 2 trans,trans-Farnesyl diphosphate <=> Diphosphate + Presqualene diphosphate (R00702, EC 2.5.1.21). Catalysed by farnesyl-diphosphate farnesyltransferase: fdft1 (106928318).
Step 2: Presqualene diphosphate => Squalene. Presqualene diphosphate + NADPH + H+ <=> Diphosphate + Squalene + NADP+ (R02872, EC 2.5.1.21). Catalysed by farnesyl-diphosphate farnesyltransferase: fdft1.
Step 3: Squalene => (S)-2,3-Epoxysqualene. Squalene + Oxygen + [Reduced NADPH---hemoprotein reductase] <=> (S)-2,3-Epoxysqualene + [Oxidized NADPH---hemoprotein reductase] + H2O (R02874, EC 1.14.14.17). Catalysed by squalene monooxygenase: sqlea (106924619).
Step 4: (S)-2,3-Epoxysqualene <=> Lanosterol (R03199, EC 5.4.99.7). Catalysed by lanosterol synthase: lss (106916303).
Step 5: Lanosterol => 4,4-Dimethyl-5alpha-cholesta-8,14,24-trien-3beta-ol. Lanosterol + 3 [Reduced NADPH---hemoprotein reductase] + 3 Oxygen <=> 4,4-Dimethyl-5alpha-cholesta-8,14,24-trien-3beta-ol + Formate + 3 [Oxidized NADPH---hemoprotein reductase] + 4 H2O (R05640, EC 1.14.14.154). Catalysed by sterol 14alpha-demethylase: cyp51a1 (106916865).
Step 6: 4,4-Dimethyl-5alpha-cholesta-8,14,24-trien-3beta-ol => 14-Demethyllanosterol. 14-Demethyllanosterol + NADP+ <=> 4,4-Dimethyl-5alpha-cholesta-8,14,24-trien-3beta-ol + NADPH + H+ (R05639, EC 1.3.1.70). Catalysed by Delta14-sterol reductase: tm7sf2 (106922601).
Step 7: 14-Demethyllanosterol => 4alpha-Methylzymosterol-4-carboxylate. 14-Demethyllanosterol + 6 Ferrocytochrome b5 + 3 Oxygen + 6 H+ <=> 4alpha-Methylzymosterol-4-carboxylate + 6 Ferricytochrome b5 + 4 H2O (R07509, EC 1.14.18.9). Catalysed by methylsterol monooxygenase: msmo1 (106908325).
Step 8: 4alpha-Methylzymosterol-4-carboxylate => 3-Keto-4-methylzymosterol. 4alpha-Methylzymosterol-4-carboxylate + NADP+ <=> 3-Keto-4-methylzymosterol + NADPH + H+ + CO2 (R07494, EC 1.1.1.170). Catalysed by sterol-4alpha-carboxylate 3-dehydrogenase (decarboxylating): nsdhl (106928394).
Step 9: 3-Keto-4-methylzymosterol => 4alpha-Methylzymosterol. 3-Keto-4-methylzymosterol + NADPH + H+ <=> 4alpha-Methylzymosterol + NADP+ (R07495, EC 1.1.1.270). Catalysed by 17beta-estradiol 17-dehydrogenase / 3beta-hydroxysteroid 3-dehydrogenase: hsd17b7 (106917775), 106922829.
Step 10: 4alpha-Methylzymosterol => 4alpha-Carboxy-5alpha-cholesta-8,24-dien-3beta-ol. 4alpha-Methylzymosterol + 6 Ferrocytochrome b5 + 3 Oxygen + 6 H+ <=> 4alpha-Carboxy-5alpha-cholesta-8,24-dien-3beta-ol + 6 Ferricytochrome b5 + 4 H2O (R12403, EC 1.14.18.9). Catalysed by methylsterol monooxygenase: msmo1.
Step 11: 4alpha-Carboxy-5alpha-cholesta-8,24-dien-3beta-ol => Zymosterone. 4alpha-Carboxy-5alpha-cholesta-8,24-dien-3beta-ol + NADP+ <=> Zymosterone + NADPH + H+ + CO2 (R12404, EC 1.1.1.170). Catalysed by sterol-4alpha-carboxylate 3-dehydrogenase (decarboxylating): nsdhl.
Step 12: Zymosterone => Zymosterol. Zymosterone + NADPH + H+ <=> Zymosterol + NADP+ (R12405, EC 1.1.1.270). Catalysed by 17beta-estradiol 17-dehydrogenase / 3beta-hydroxysteroid 3-dehydrogenase: hsd17b7, 106922829.
Step 13: Zymosterol <=> 5alpha-Cholest-8-en-3beta-ol. Zymosterol + NADPH + H+ <=> 5alpha-Cholest-8-en-3beta-ol + NADP+ (R07498, EC 1.3.1.72). Catalysed by Delta24-sterol reductase: dhcr24 (106906394).
Step 14: 5alpha-Cholest-8-en-3beta-ol => Lathosterol. Lathosterol <=> 5alpha-Cholest-8-en-3beta-ol (R03353, EC 5.3.3.5). Catalysed by cholestenol Delta-isomerase: ebp (106925236).
Step 15: Lathosterol => 7-Dehydrocholesterol. Lathosterol + 2 Ferrocytochrome b5 + Oxygen + 2 H+ <=> 7-Dehydrocholesterol + 2 Ferricytochrome b5 + 2 H2O (R07215, EC 1.14.19.20). Catalysed by Delta7-sterol 5-desaturase: sc5d (106929089).
Step 16: 7-Dehydrocholesterol => Cholesterol. Cholesterol + NAD+ <=> 7-Dehydrocholesterol + NADH + H+ (R01451, EC 1.3.1.21). Catalysed by 7-dehydrocholesterol reductase: dhcr7 (106907307). Alternatively: Cholesterol + NADP+ <=> 7-Dehydrocholesterol + NADPH + H+ (R01456, EC 1.3.1.21). Catalysed by 7-dehydrocholesterol reductase: dhcr7.

Cholecalciferol biosynthesis (module M00103, complete in this genome)
Step 1: 7-Dehydrocholesterol => Vitamin D3. 7-Dehydrocholesterol + hn <=> Vitamin D3 (R03311). Non-enzymatic.
Step 2: Vitamin D3 => Calcidiol. Calcidiol + [Oxidized NADPH---hemoprotein reductase] + H2O <=> Vitamin D3 + [Reduced NADPH---hemoprotein reductase] + Oxygen (R03611, EC 1.14.14.24). Catalysed by vitamin D 25-hydroxylase: cyp2r1 (106921706).
Step 3: Calcidiol => Calcitriol. Calcidiol + 2 Reduced adrenal ferredoxin + 2 H+ + Oxygen <=> Calcitriol + Oxidized adrenal ferredoxin + H2O (R03610, EC 1.14.15.18). Catalysed by calcidiol 1-monooxygenase (25-hydroxyvitamin D3 1alpha-hydroxylase): cyp27b1 (106929457).

Further reactions
* Obtusifoliol => 4alpha-Methyl-5alpha-ergosta-8,14,24(28)-trien-3beta-ol. Obtusifoliol + 3 [Reduced NADPH---hemoprotein reductase] + 3 Oxygen <=> 4alpha-Methyl-5alpha-ergosta-8,14,24(28)-trien-3beta-ol + Formate + 3 [Oxidized NADPH---hemoprotein reductase] + 4 H2O (R05731, EC 1.14.14.154). Catalysed by sterol 14alpha-demethylase: cyp51a1.
* 4alpha-Methyl-5alpha-ergosta-8,14,24(28)-trien-3beta-ol => 4alpha-Methylfecosterol. 4alpha-Methyl-5alpha-ergosta-8,14,24(28)-trien-3beta-ol + NADPH + H+ <=> 4alpha-Methylfecosterol + NADP+ (R07483, EC 1.3.1.70). Catalysed by Delta14-sterol reductase: tm7sf2.
* 4alpha-Methylfecosterol <=> 24-Methylenelophenol (R07484, EC 5.3.3.5). Catalysed by cholestenol Delta-isomerase: ebp.
* Delta7-Avenasterol => 5-Dehydroavenasterol. Delta7-Avenasterol + 2 Ferrocytochrome b5 + Oxygen + 2 H+ <=> 5-Dehydroavenasterol + 2 Ferricytochrome b5 + 2 H2O (R07486, EC 1.14.19.20). Catalysed by Delta7-sterol 5-desaturase: sc5d.
* 5-Dehydroavenasterol <=> Isofucosterol (R07487, EC 1.3.1.21). Catalysed by 7-dehydrocholesterol reductase: dhcr7.
* Isofucosterol => beta-Sitosterol. Isofucosterol + NADPH + H+ <=> beta-Sitosterol + NADP+ (R07488, EC 1.3.1.-). Catalysed by Delta24-sterol reductase: dhcr24.
* Episterol => 5-Dehydroepisterol. Episterol + 2 Ferrocytochrome b5 + Oxygen + 2 H+ <=> 5-Dehydroepisterol + 2 Ferricytochrome b5 + 2 H2O (R07491, EC 1.14.19.20). Catalysed by Delta7-sterol 5-desaturase: sc5d.
* 5-Dehydroepisterol <=> 24-Methylenecholesterol (R07492, EC 1.3.1.21). Catalysed by 7-dehydrocholesterol reductase: dhcr7.
* 24-Methylenecholesterol => Campesterol. 24-Methylenecholesterol + NADPH + H+ <=> Campesterol + NADP+ (R07493, EC 1.3.1.-). Catalysed by Delta24-sterol reductase: dhcr24.
* Episterol => 5,7,24(28)-Ergostatrienol. Episterol + 2 Ferrocytochrome b5 + Oxygen + 2 H+ <=> 5,7,24(28)-Ergostatrienol + 2 Ferricytochrome b5 + 2 H2O (R07505). Catalysed by Delta7-sterol 5-desaturase: sc5d.
* 24-Methylenecholesterol => 24-epi-Campesterol. 24-Methylenecholesterol + NADPH + H+ <=> 24-epi-Campesterol + NADP+ (R11096, EC 1.3.1.-). Catalysed by Delta24-sterol reductase: dhcr24.
* Lanosterol <=> 24,25-Dihydrolanosterol. Lanosterol + NADPH + H+ <=> 24,25-Dihydrolanosterol + NADP+ (R03689, EC 1.3.1.72). Catalysed by Delta24-sterol reductase: dhcr24.
* Lanosterol => 4,4-Dimethyl-5alpha-cholesta-8,14,24-trien-3beta-ol. Lanosterol + 6 Reduced ferredoxin + 6 H+ + 3 Oxygen <=> 4,4-Dimethyl-5alpha-cholesta-8,14,24-trien-3beta-ol + Formate + 6 Oxidized ferredoxin + 4 H2O (R12323, EC 1.14.15.36). Catalysed by sterol 14alpha-demethylase: cyp51a1.
* 14-Demethyllanosterol <=> 4,4-Dimethyl-5alpha-cholesta-8-en-3beta-ol. 14-Demethyllanosterol + NADPH + H+ <=> 4,4-Dimethyl-5alpha-cholesta-8-en-3beta-ol + NADP+ (R07499, EC 1.3.1.72). Catalysed by Delta24-sterol reductase: dhcr24.
* Zymosterol <=> 5alpha-Cholesta-7,24-dien-3beta-ol (R04804, EC 5.3.3.5). Catalysed by cholestenol Delta-isomerase: ebp.
* 7-Dehydrodesmosterol <=> 7-Dehydrocholesterol. 7-Dehydrodesmosterol + NADPH + H+ <=> 7-Dehydrocholesterol + NADP+ (R07507, EC 1.3.1.72). Catalysed by Delta24-sterol reductase: dhcr24.
* Lathosterol <=> 5alpha-Cholesta-7,24-dien-3beta-ol. Lathosterol + NADP+ <=> 5alpha-Cholesta-7,24-dien-3beta-ol + NADPH + H+ (R05703, EC 1.3.1.72). Catalysed by Delta24-sterol reductase: dhcr24.
* Cholesterol <=> Desmosterol. Cholesterol + NADP+ <=> Desmosterol + H+ + NADPH (R01457, EC 1.3.1.72). Catalysed by Delta24-sterol reductase: dhcr24.
* Cholesterol <=> Cholesterol ester. Acyl-CoA + Cholesterol <=> CoA + Cholesterol ester (R01461, EC 2.3.1.26). Catalysed by sterol O-acyltransferase: soat1 (106906815), soat2 (106928441).
* Cholesterol ester => Cholesterol. Cholesterol ester + H2O <=> Cholesterol + Fatty acid (R01462, EC 3.1.1.13). Catalysed by lysosomal acid lipase/cholesteryl ester hydrolase: lipf (106912026); bile salt-stimulated lipase: cel.1 (106907540), 106907541.
* Calcidiol => Secalciferol. Calcidiol + 2 Reduced adrenal ferredoxin + 2 H+ + Oxygen <=> Secalciferol + 2 Oxidized adrenal ferredoxin + H2O (R09516, EC 1.14.15.16). Catalysed by vitamin D3 24-hydroxylase: cyp24a1 (106929021).
* Calcitriol => Calcitetrol. Calcitriol + 2 Reduced adrenal ferredoxin + 2 H+ + Oxygen <=> Calcitetrol + 2 Oxidized adrenal ferredoxin + H2O (R09515, EC 1.14.15.16). Catalysed by vitamin D3 24-hydroxylase: cyp24a1.

Compounds on the reference map, across all species
Cholesterol; trans,trans-Farnesyl diphosphate; Squalene; (S)-2,3-Epoxysqualene; 7-Dehydrocholesterol; Lathosterol; Calcidiol; Calcitriol; Ergosterol; Lanosterol; beta-Sitosterol; Campesterol; Desmosterol; Cycloartenol; Obtusifoliol; Cycloeucalenol; Cholesterol ester; Presqualene diphosphate; 5alpha-Cholest-8-en-3beta-ol; Fecosterol; 4alpha-Methylzymosterol; 7-Dehydrodesmosterol; 14-Demethyllanosterol; 24,25-Dihydrolanosterol; Zymosterol; 5alpha-Cholesta-7,24-dien-3beta-ol; Ergosta-5,7,22,24(28)-tetraen-3beta-ol; Vitamin D2; Stigmasterol; Vitamin D3; Secalciferol; Brassicasterol; Isofucosterol; 24-Methylidenecycloartanol; 4,4-Dimethyl-5alpha-cholesta-8,14,24-trien-3beta-ol; 4alpha-Methyl-5alpha-ergosta-8,14,24(28)-trien-3beta-ol; 24-Methylenelophenol; 24-Ethylidenelophenol; 4alpha-Methylfecosterol; Episterol; 5-Dehydroepisterol; 24-Methylenecholesterol; Delta7-Avenasterol; 5-Dehydroavenasterol; 4alpha-Methylzymosterol-4-carboxylate; 3-Keto-4-methylzymosterol; 4,4-Dimethyl-5alpha-cholesta-8-en-3beta-ol; Calcitetrol; 24-epi-Campesterol; 4alpha-Carboxy-5alpha-cholesta-8,24-dien-3beta-ol; 3beta-Hydroxy-4beta,14alpha-dimethyl-9beta,19-cyclo-5alpha-ergost-24(24(1))-en-4alpha-carboxylate; 3beta-Hydroxyergosta-7,24(24(1))-dien-4alpha-carboxylate; 4alpha-Carboxy-stigmasta-7,24(24(1))-dien-3beta-ol; Cycloeucalenone; Episterone; Avenastenone; Zymosterone

Modules complete in this genome
* Cholecalciferol biosynthesis (M00103)
* Cholesterol biosynthesis, FPP => cholesterol (M00101)

Related pathways
* Primary bile acid biosynthesis; Steroid hormone biosynthesis; Terpenoid backbone biosynthesis
